L-tryptophan biosynthesis in Arthrobacter pityocampae

Class: Amino-acid biosynthesis. Proteins placed by automatic annotation (unreviewed entries).

Sub-pathway: L-tryptophan from chorismate
Step 1 of 5: anthranilate synthase (EC 4.1.3.27). Genes: trpE (C4K88_05215, A0A2S5IZU7)
  chorismate + L-glutamine = anthranilate + pyruvate + L-glutamate + H(+) [RHEA:21732]
Step 2 of 5: anthranilate phosphoribosyltransferase (EC 2.4.2.18). Genes: trpD (C4K88_04395, A0A2S5IZG9)
  N-(5-phospho-beta-D-ribosyl)anthranilate + diphosphate = 5-phospho-alpha-D-ribose 1-diphosphate + anthranilate [RHEA:11768]
Step 4 of 5: indole-3-glycerol-phosphate synthase (EC 4.1.1.48). Genes: trpC (C4K88_05200, A0A2S5IZX1)
  1-(2-carboxyphenylamino)-1-deoxy-D-ribulose 5-phosphate + H(+) = (1S,2R)-1-C-(indol-3-yl)glycerol 3-phosphate + CO2 + H2O [RHEA:23476]
Step 5 of 5: tryptophan synthase (EC 4.2.1.20). Genes: trpA (C4K88_05190, A0A2S5IZT1), trpB (C4K88_05195, A0A2S5IZZ5)
  (1S,2R)-1-C-(indol-3-yl)glycerol 3-phosphate + L-serine = D-glyceraldehyde 3-phosphate + L-tryptophan + H2O [RHEA:10532]
